# Alanine, aspartate and glutamate metabolism - Labilithrix luteola
KEGG pathway llu00250
Organism: Labilithrix luteola (Prokaryotes > Bacteria > Myxococcota > Labilithrix)
Derived from the reference map by orthology, which does not show that the pathway is active here.
Class: Metabolism > Amino acid metabolism

## GABA (gamma-Aminobutyrate) shunt (module M00027, partly present)
(1) L-Glutamate => 4-Aminobutanoate. L-Glutamate <=> 4-Aminobutanoate + CO2 (R00261, EC 4.1.1.15). Catalysed by glutamate decarboxylase: AKJ09_05943.
(2) 4-Aminobutanoate <=> Succinate semialdehyde. 4-Aminobutanoate + 2-Oxoglutarate <=> Succinate semialdehyde + L-Glutamate (R01648, EC 2.6.1.19). Catalysed by 4-aminobutyrate aminotransferase / (S)-3-amino-2-methylpropionate transaminase / 5-aminovalerate transaminase: AKJ09_05237.
(3) Succinate semialdehyde => Succinate. Reaction R00713 or R00714. No gene is listed for this step.

## Further reactions
  L-Glutamate <=> Ammonia + 2-Oxoglutarate. L-Glutamate + NAD+ + H2O <=> 2-Oxoglutarate + Ammonia + NADH + H+ (R00243, EC 1.4.1.3). Catalysed by glutamate dehydrogenase (NAD(P)+): AKJ09_00840.
  L-Glutamate <=> Ammonia + 2-Oxoglutarate. L-Glutamate + NADP+ + H2O <=> 2-Oxoglutarate + Ammonia + NADPH + H+ (R00248, EC 1.4.1.13, 1.4.1.3). Catalysed by glutamate dehydrogenase (NAD(P)+): AKJ09_00840; glutamate synthase (NADPH) small chain: AKJ09_04335.
  L-Glutamine + 2-Oxoglutarate => L-Glutamate. 2 L-Glutamate + NADP+ <=> L-Glutamine + 2-Oxoglutarate + NADPH + H+ (R00114, EC 1.4.1.13). Catalysed by glutamate synthase (NADPH) small chain: AKJ09_04335.
  L-Glutamate => L-Glutamine. ATP + L-Glutamate + Ammonia <=> ADP + Orthophosphate + L-Glutamine (R00253, EC 6.3.1.2). Catalysed by glutamine synthetase: AKJ09_06135, AKJ09_03571.
  L-Glutamine => Ammonia + L-Glutamate. L-Glutamine + H2O <=> L-Glutamate + Ammonia (R00256, EC 3.5.1.2, 6.3.5.5). Catalysed by glutaminase: AKJ09_07519, AKJ09_11306; carbamoyl-phosphate synthase large subunit: AKJ09_11455, AKJ09_05860; carbamoyl-phosphate synthase small subunit: AKJ09_08831; phosphoribosylformylglycinamidine synthase subunit PurQ / glutaminase: AKJ09_05218.
  L-Glutamine => Carbamoyl phosphate. 2 ATP + L-Glutamine + HCO3- + H2O <=> 2 ADP + Orthophosphate + L-Glutamate + Carbamoyl phosphate (R00575, EC 6.3.5.5). Catalysed by carbamoyl-phosphate synthase large subunit: AKJ09_11455, AKJ09_05860; carbamoyl-phosphate synthase small subunit: AKJ09_08831.
  L-Glutamine => D-Glucosamine 6-phosphate. L-Glutamine + D-Fructose 6-phosphate <=> L-Glutamate + D-Glucosamine 6-phosphate (R00768, EC 2.6.1.16). Catalysed by glutamine---fructose-6-phosphate transaminase (isomerizing): AKJ09_04269.
  L-Glutamine => 5-Phosphoribosylamine. 5-Phosphoribosylamine + Diphosphate + L-Glutamate <=> L-Glutamine + 5-Phospho-alpha-D-ribose 1-diphosphate + H2O (R01072, EC 2.4.2.14). Catalysed by amidophosphoribosyltransferase: AKJ09_10333.
  (S)-1-Pyrroline-5-carboxylate <=> L-Glutamate. (S)-1-Pyrroline-5-carboxylate + NAD+ + 2 H2O <=> L-Glutamate + NADH + H+ (R00707, EC 1.2.1.88). Catalysed by 1-pyrroline-5-carboxylate dehydrogenase: AKJ09_08636.
  (S)-1-Pyrroline-5-carboxylate <=> L-Glutamate. (S)-1-Pyrroline-5-carboxylate + NADP+ + 2 H2O <=> L-Glutamate + NADPH + H+ (R00708, EC 1.2.1.88). Catalysed by 1-pyrroline-5-carboxylate dehydrogenase: AKJ09_08636.
  L-Alanine <=> Pyruvate. L-Alanine + 2-Oxoglutarate <=> Pyruvate + L-Glutamate (R00258, EC 2.6.1.2). Catalysed by alanine-synthesizing transaminase: AKJ09_11293.
  Pyruvate => L-Alanine. L-Alanine + NAD+ + H2O <=> Pyruvate + Ammonia + NADH + H+ (R00396, EC 1.4.1.1). Catalysed by alanine dehydrogenase: AKJ09_04284.
  L-Alanine => Pyruvate. L-Alanine + Glyoxylate <=> Pyruvate + Glycine (R00369, EC 2.6.1.44). Catalysed by alanine-glyoxylate transaminase / (R)-3-amino-2-methylpropionate-pyruvate transaminase: AKJ09_08936.
  L-Aspartate <=> Oxaloacetate. L-Aspartate + 2-Oxoglutarate <=> Oxaloacetate + L-Glutamate (R00355, EC 2.6.1.1). Catalysed by aspartate aminotransferase: AKJ09_01009.
  L-Aspartate => Oxaloacetate. L-Aspartate + H2O + Oxygen <=> Oxaloacetate + Ammonia + Hydrogen peroxide (R00357, EC 1.4.3.16). Catalysed by L-aspartate oxidase: AKJ09_08734.
  L-Aspartate => L-Alanine. L-Aspartate <=> L-Alanine + CO2 (R00397, EC 4.1.1.12). Catalysed by aspartate 4-decarboxylase: AKJ09_07676.
  L-Asparagine => L-Aspartate. L-Asparagine + H2O <=> L-Aspartate + Ammonia (R00485, EC 3.5.1.1). Catalysed by L-asparaginase: AKJ09_08400, AKJ09_07675; L-asparaginase / beta-aspartyl-peptidase: AKJ09_09002.
  L-Aspartate <=> D-Aspartate (R00491, EC 5.1.1.13). Catalysed by aspartate racemase: AKJ09_11147.
  L-Aspartate <=> L-Asparagine. ATP + L-Aspartate + L-Glutamine + H2O <=> AMP + Diphosphate + L-Asparagine + L-Glutamate (R00578, EC 6.3.5.4). Catalysed by asparagine synthase (glutamine-hydrolysing): AKJ09_07825, AKJ09_07465, AKJ09_05088, AKJ09_05091, AKJ09_04777.
  L-Aspartate => N6-(1,2-Dicarboxyethyl)-AMP. GTP + IMP + L-Aspartate <=> GDP + Orthophosphate + N6-(1,2-Dicarboxyethyl)-AMP (R01135, EC 6.3.4.4). Catalysed by adenylosuccinate synthase: AKJ09_09188.
  N6-(1,2-Dicarboxyethyl)-AMP => Fumarate. N6-(1,2-Dicarboxyethyl)-AMP <=> Fumarate + AMP (R01083, EC 4.3.2.2). Catalysed by adenylosuccinate lyase: AKJ09_03017.
  L-Aspartate => N-Carbamoyl-L-aspartate. Carbamoyl phosphate + L-Aspartate <=> Orthophosphate + N-Carbamoyl-L-aspartate (R01397, EC 2.1.3.2). Catalysed by aspartate carbamoyltransferase catalytic subunit: AKJ09_08081.
  L-Aspartate => N-(L-Arginino)succinate. ATP + L-Citrulline + L-Aspartate <=> AMP + Diphosphate + N-(L-Arginino)succinate (R01954, EC 6.3.4.5). Catalysed by argininosuccinate synthase: AKJ09_08633.
  N-(L-Arginino)succinate => Fumarate. N-(L-Arginino)succinate <=> Fumarate + L-Arginine (R01086, EC 4.3.2.1). Catalysed by argininosuccinate lyase: AKJ09_03034.

## Compounds on the reference map, across all species
Ammonia; Pyruvate; L-Glutamate; 2-Oxoglutarate; Oxaloacetate; L-Alanine; Succinate; L-Aspartate; L-Glutamine; Fumarate; L-Asparagine; Citrate; Carbamoyl phosphate; Succinate semialdehyde; 4-Aminobutanoate; D-Glucosamine 6-phosphate; D-Aspartate; N-Carbamoyl-L-aspartate; 2-Oxoglutaramate; N-Acetyl-L-aspartate; 2-Oxosuccinamate; 5-Phosphoribosylamine; N-(L-Arginino)succinate; N6-(1,2-Dicarboxyethyl)-AMP; (S)-1-Pyrroline-5-carboxylate; N-Acetylaspartylglutamate; beta-Citryl-L-glutamate; N-Acetylaspartylglutamylglutamate

## Related pathways
  Glycolysis / Gluconeogenesis; Citrate cycle (TCA cycle); Arginine biosynthesis; Purine metabolism; Pyrimidine metabolism; Glycine, serine and threonine metabolism; Monobactam biosynthesis; Lysine biosynthesis; Arginine and proline metabolism; Histidine metabolism; beta-Alanine metabolism; Cyanoamino acid metabolism; D-Amino acid metabolism; Glutathione metabolism; Amino sugar and nucleotide sugar metabolism; Pyruvate metabolism; Glyoxylate and dicarboxylate metabolism; Butanoate metabolism; C5-Branched dibasic acid metabolism; Nicotinate and nicotinamide metabolism; Pantothenate and CoA biosynthesis; Porphyrin metabolism; Nitrogen metabolism
